UDP-N-acetyl-alpha-D-glucosamine biosynthesis in Rhizobium metallidurans

Class: Nucleotide-sugar biosynthesis. Proteins placed by automatic annotation (unreviewed entries).

Sub-pathway: UDP-N-acetyl-alpha-D-glucosamine from N-acetyl-alpha-D-glucosamine 1-phosphate
Step 1 of 1: UDP-N-acetylglucosamine diphosphorylase (EC 2.7.7.23); glucosamine-1-phosphate N-acetyltransferase (EC 2.3.1.157). Genes: glmU (GGQ67_002215, A0A7W6GB92)
  N-acetyl-alpha-D-glucosamine 1-phosphate + UTP + H(+) = UDP-N-acetyl-alpha-D-glucosamine + diphosphate [RHEA:13509]
  alpha-D-glucosamine 1-phosphate + acetyl-CoA = N-acetyl-alpha-D-glucosamine 1-phosphate + CoA + H(+) [RHEA:13725]
